Protoheme biosynthesis in Roseimaritima ulvae

Class: Porphyrin-containing compound metabolism. Proteins placed by automatic annotation (unreviewed entries).

Member: coproporphyrinogen III oxidase (coproporphyrin-forming) (EC 1.3.3.15). Genes: hemY (UC8_24900, A0A5B9QN95)
  coproporphyrinogen III + 3 O2 = coproporphyrin III + 3 H2O2 [RHEA:43436]
Member: coproporphyrin ferrochelatase (EC 4.99.1.9). Genes: hemH (UC8_27260, A0A5B9QS26)
  Fe-coproporphyrin III + 2 H(+) = coproporphyrin III + Fe(2+) [RHEA:49572]
